Porphyrin metabolism - Rubinisphaera brasiliensis
KEGG pathway pbs00860
Organism: Rubinisphaera brasiliensis (Prokaryotes > Bacteria > Planctomycetota > Rubinisphaera)
The steps and any description are KEGG's general ones. This genome's genes are matched to them by orthology.
Class: Metabolism > Metabolism of cofactors and vitamins

Heme biosynthesis, bacteria, glutamyl-tRNA => coproporphyrin III => heme (module M00926, complete in this genome):
Step 1: L-Glutamyl-tRNA(Glu) => (S)-4-Amino-5-oxopentanoate. L-Glutamyl-tRNA(Glu) + NADPH + H+ <=> (S)-4-Amino-5-oxopentanoate + tRNA(Glu) + NADP+ (R04109, EC 1.2.1.70). Catalysed by glutamyl-tRNA reductase: Plabr_0031.
Step 2: (S)-4-Amino-5-oxopentanoate => 5-Aminolevulinate. 5-Aminolevulinate <=> (S)-4-Amino-5-oxopentanoate (R02272, EC 5.4.3.8). Catalysed by glutamate-1-semialdehyde 2,1-aminomutase: Plabr_4783.
Step 3: 5-Aminolevulinate => Porphobilinogen. 2 5-Aminolevulinate <=> Porphobilinogen + 2 H2O (R00036, EC 4.2.1.24). Catalysed by porphobilinogen synthase: Plabr_4011.
Step 4: Porphobilinogen => Hydroxymethylbilane. 4 Porphobilinogen + H2O <=> Hydroxymethylbilane + 4 Ammonia (R00084, EC 2.5.1.61). Catalysed by hydroxymethylbilane synthase: Plabr_2100.
Step 5: Hydroxymethylbilane => Uroporphyrinogen III. Hydroxymethylbilane <=> Uroporphyrinogen III + H2O (R03165, EC 4.2.1.75). Catalysed by uroporphyrinogen-III synthase: Plabr_2840; uroporphyrinogen III methyltransferase / synthase: Plabr_2083.
Step 6: Uroporphyrinogen III => Coproporphyrinogen III. Uroporphyrinogen III <=> Coproporphyrinogen III + 4 CO2 (R03197, EC 4.1.1.37). Catalysed by uroporphyrinogen decarboxylase: Plabr_2406.
Step 7: Coproporphyrinogen III => Coproporphyrin III. Coproporphyrinogen III + 3 Oxygen <=> Coproporphyrin III + 3 Hydrogen peroxide (R04178, EC 1.3.3.15). Catalysed by protoporphyrinogen/coproporphyrinogen III oxidase: Plabr_2407.
Step 8: Coproporphyrin III => Fe-coproporphyrin III. Fe-coproporphyrin III + 2 H+ <=> Coproporphyrin III + Fe2+ (R11329, EC 4.99.1.9). Catalysed by protoporphyrin/coproporphyrin ferrochelatase: Plabr_0642.
Step 9: Fe-coproporphyrin III => Heme. Fe-coproporphyrin III + 2 Hydrogen peroxide <=> Heme + 2 CO2 + 4 H2O (R11522, EC 1.3.98.5). Catalysed by hydrogen peroxide-dependent heme synthase: Plabr_0183.

Heme biosynthesis, plants and bacteria, glutamate => heme (module M00121, partly present):
Step 1: L-Glutamate => L-Glutamyl-tRNA(Glu). tRNA(Glu) + L-Glutamate + ATP <=> L-Glutamyl-tRNA(Glu) + Diphosphate + AMP (R05578, EC 6.1.1.17). Catalysed by glutamyl-tRNA synthetase: Plabr_2481.
Step 2: L-Glutamyl-tRNA(Glu) => (S)-4-Amino-5-oxopentanoate. Reaction R04109 (Plabr_0031), as in step 1 of module M00926.
Step 3: (S)-4-Amino-5-oxopentanoate => 5-Aminolevulinate. Reaction R02272 (Plabr_4783), as in step 2 of module M00926.
Step 4: 5-Aminolevulinate => Porphobilinogen. Reaction R00036 (Plabr_4011), as in step 3 of module M00926.
Step 5: Porphobilinogen => Hydroxymethylbilane. Reaction R00084 (Plabr_2100), as in step 4 of module M00926.
Step 6: Hydroxymethylbilane => Uroporphyrinogen III. Reaction R03165 (Plabr_2840, Plabr_2083), as in step 5 of module M00926.
Step 7: Uroporphyrinogen III => Coproporphyrinogen III. Reaction R03197 (Plabr_2406), as in step 6 of module M00926.
Step 8: Coproporphyrinogen III => Protoporphyrinogen IX. Reaction R03220 or R06895. No gene is listed for this step.
Step 9: Protoporphyrinogen IX => Protoporphyrin. Protoporphyrinogen IX + 3 Oxygen <=> Protoporphyrin + 3 Hydrogen peroxide (R03222, EC 1.3.3.4). Catalysed by protoporphyrinogen/coproporphyrinogen III oxidase: Plabr_2407.
Step 10: Protoporphyrin => Heme. Protoporphyrin + Fe2+ <=> Heme + 2 H+ (R00310, EC 4.98.1.1). Catalysed by protoporphyrin/coproporphyrin ferrochelatase: Plabr_0642.

Siroheme biosynthesis, glutamyl-tRNA => siroheme (module M00846, partly present):
Step 1: L-Glutamyl-tRNA(Glu) => (S)-4-Amino-5-oxopentanoate. Reaction R04109 (Plabr_0031), as in step 1 of module M00926.
Step 2: (S)-4-Amino-5-oxopentanoate => 5-Aminolevulinate. Reaction R02272 (Plabr_4783), as in step 2 of module M00926.
Step 3: 5-Aminolevulinate => Porphobilinogen. Reaction R00036 (Plabr_4011), as in step 3 of module M00926.
Step 4: Porphobilinogen => Hydroxymethylbilane. Reaction R00084 (Plabr_2100), as in step 4 of module M00926.
Step 5: Hydroxymethylbilane => Uroporphyrinogen III. Reaction R03165 (Plabr_2840, Plabr_2083), as in step 5 of module M00926.
Step 6: Uroporphyrinogen III => Precorrin 2. 2 S-Adenosyl-L-methionine + Uroporphyrinogen III <=> 2 S-Adenosyl-L-homocysteine + Precorrin 2 (R03194, EC 2.1.1.107). Catalysed by uroporphyrinogen III methyltransferase / synthase: Plabr_2083.
Step 7: Precorrin 2 => Sirohydrochlorin. Reaction R03947. No gene is listed for this step.
Step 8: Sirohydrochlorin => Siroheme. Siroheme + 2 H+ <=> Fe2+ + Sirohydrochlorin (R02864, EC 4.99.1.4). Catalysed by sirohydrochlorin ferrochelatase: Plabr_4434.

Further reactions:
  Hydrogenobyrinate a,c diamide => Cob(II)yrinate a,c diamide. Hydrogenobyrinate a,c diamide + Cobalt ion + ATP + H2O <=> Cob(II)yrinate a,c diamide + Orthophosphate + ADP + H+ (R05227, EC 6.6.1.2). Catalysed by cobaltochelatase CobN: Plabr_4124.
  Cob(II)yrinate a,c diamide => Adenosyl cobyrinate a,c diamide. 2 ATP + 2 Cob(II)yrinate a,c diamide + [Reduced NADPH---hemoprotein reductase] <=> 2 Triphosphate + 2 Adenosyl cobyrinate a,c diamide + [Oxidized NADPH---hemoprotein reductase] (R12184, EC 2.5.1.17). Catalysed by cob(I)alamin adenosyltransferase: Plabr_1859.
  Cob(I)yrinate a,c diamide => Adenosyl cobyrinate a,c diamide. Cob(I)yrinate a,c diamide + ATP <=> Adenosyl cobyrinate a,c diamide + Triphosphate (R05220, EC 2.5.1.17). Catalysed by cob(I)alamin adenosyltransferase: Plabr_1859.
  Uroporphyrinogen I => Coproporphyrinogen I. Uroporphyrinogen I <=> Coproporphyrinogen I + 4 CO2 (R04972, EC 4.1.1.37). Catalysed by uroporphyrinogen decarboxylase: Plabr_2406.
  Protoporphyrin => Magnesium protoporphyrin. ATP + Protoporphyrin + Magnesium cation + H2O <=> ADP + Orthophosphate + Magnesium protoporphyrin + 2 H+ (R03877, EC 6.6.1.1). Catalysed by magnesium chelatase subunit I: Plabr_1905.
  Fe2+ => Fe3+. Oxygen + 4 Fe2+ + 4 H+ <=> 4 Fe3+ + 2 H2O (R00078, EC 1.16.3.1). Catalysed by bacterioferritin: Plabr_1980.
  Heme => Heme O. Heme + H2O + trans,trans-Farnesyl diphosphate <=> Heme O + Diphosphate (R07411, EC 2.5.1.141). Catalysed by heme o synthase: Plabr_2263.
  Heme O => Heme A. Heme O + H2O + 2 Acceptor <=> Heme A + 2 Reduced acceptor (R07412, EC 1.17.99.9). Catalysed by heme a synthase: Plabr_2264.
  Cob(I)alamin => Cobamide coenzyme. ATP + Cob(I)alamin <=> Triphosphate + Cobamide coenzyme (R01492, EC 2.5.1.17). Catalysed by cob(I)alamin adenosyltransferase: Plabr_1859.
  Cobinamide => Adenosyl cobinamide. ATP + Cobinamide <=> Triphosphate + Adenosyl cobinamide (R07268, EC 2.5.1.17). Catalysed by cob(I)alamin adenosyltransferase: Plabr_1859.

Modules complete in this genome:
  Heme biosynthesis, bacteria, glutamyl-tRNA => coproporphyrin III => heme (M00926)
